L-histidine degradation into L-glutamate in Thermobaculum terrenum ATCC BAA-798

Class: Amino-acid degradation. Proteins placed by automatic annotation (unreviewed entries).

Other members. Genes: Tter_0694 (D1CFA5)
